A KEGG organism pathway
Organism: Oryx dammah (scimitar-horned oryx) (Eukaryotes > Animals > Mammals > Artiodactyla)
The steps and any description are KEGG's general ones. This genome's genes are matched to them by orthology.

## Interactions and regulation (reference wiring, genes placed by orthology)
- TP53 indirectly activates SCO2.
- SIRT6 inhibits MYC and HIF1A.
- KIT group (KIT, MET, EGFR, ERBB2, NTRK1, NTRK3, PDGFRA, PDGFRB, FGFR1, FGFR2, FGFR3, FLT3, 120860461 [RET], 120865390 [RET]) indirectly activates HRAS/KRAS/NRAS.
- HRAS/KRAS/NRAS activates RAF1.
- RAF1 activates MAP2K1/MAP2K2/120860906 [MAP2K1] by phosphorylation.
- MAP2K1/MAP2K2/120860906 [MAP2K1] activates MAPK1/MAPK3/120882996 [ERK] by phosphorylation.
- MAPK1/MAPK3/120882996 [ERK] activates MYC by phosphorylation.
- MYC induces expression of GLS/GLS2, SLC1A5, SLC2A2, SLC2A1, HK2 group (HK2, HK3, HK1, HKDC1), PGAM2/PGAM1/120874473 [PGAM], PKM/120860842 [PK] and LDHB group (LDHB, LDHAL6B, 120870260 [LDH], 120874331 [LDH], 120874332 [LDH]).
- TP53 has lost its interaction with SCO2.
- TP53 has lost its interaction with G6PD and SLC2A1/SLC2A2.
- SIRT6 has lost its interaction with MYC and HIF1A.
- HIF1A induces expression of SLC2A1, HK2 group, PGAM2/PGAM1/120874473 [PGAM], LDHB group, PKM/120860842 [PK], PFKL group (PFKL, PFKP, 120858140 [pfkA], 120861312 [pfkA]) and PDK1.
- EGFR indirectly activates PIK3CB group (PIK3CB, PIK3CA, PIK3CD, PIK3R2, PIK3R1, 120856226 [PIK3R1_2_3]).
- PIK3CB group indirectly activates AKT2/AKT1/AKT3.
- AKT2/AKT1/AKT3 indirectly activates MTOR.
- MTOR indirectly activates HIF1A and SLC7A5.
- ERBB2 indirectly activates PIK3CB group.
- MET indirectly activates PIK3CB group.
- TP53 has lost its interaction with TIGAR and PTEN.
- PDK1 inhibits PDHA2/PDHA1/PDHB.

## Genes
- LDHB (120858930): L-lactate dehydrogenase B chain [K00016; EC 1.1.1.27]
- LDHAL6B (120862783): L-lactate dehydrogenase A-like 6B [K00016; EC 1.1.1.27]
- 120870260: L-lactate dehydrogenase B chain-like [K00016; EC 1.1.1.27]
- 120874331: L-lactate dehydrogenase C chain [K00016; EC 1.1.1.27]
- 120874332: L-lactate dehydrogenase A chain isoform X1 [K00016; EC 1.1.1.27]
- IDH1 (120854551): isocitrate dehydrogenase [NADP] cytoplasmic [K00031; EC 1.1.1.42]
- IDH2 (120875603): isocitrate dehydrogenase [NADP], mitochondrial [K00031; EC 1.1.1.42]
- G6PD (120881811): glucose-6-phosphate 1-dehydrogenase isoform X1 [K00036; EC 1.1.1.49, 1.1.1.363]
- PDHA2 (120861920): pyruvate dehydrogenase E1 component subunit alpha, testis-specific form, mitochondrial isoform X1 [K00161; EC 1.2.4.1]
- PDHA1 (120882523): pyruvate dehydrogenase E1 component subunit alpha, somatic form, mitochondrial [K00161; EC 1.2.4.1]
- PDHB (120867974): pyruvate dehydrogenase E1 component subunit beta, mitochondrial [K00162; EC 1.2.4.1]
- HK2 (120851230): LOW QUALITY PROTEIN: hexokinase-2 [K00844; EC 2.7.1.1]
- HK3 (120863872): hexokinase-3 [K00844; EC 2.7.1.1]
- HK1 (120865186): hexokinase-1 [K00844; EC 2.7.1.1]
- HKDC1 (120865189): hexokinase HKDC1 isoform X1 [K00844; EC 2.7.1.1]
- PFKL (120856433): ATP-dependent 6-phosphofructokinase, liver type [K00850; EC 2.7.1.11]
- 120858140: ATP-dependent 6-phosphofructokinase, muscle type isoform X1 [K00850; EC 2.7.1.11]
- 120861312: ATP-dependent 6-phosphofructokinase, muscle type isoform X1 [K00850; EC 2.7.1.11]
- PFKP (120869458): ATP-dependent 6-phosphofructokinase, platelet type [K00850; EC 2.7.1.11]
- PKM (120853506): pyruvate kinase PKM isoform X1 [K00873; EC 2.7.1.40]
- 120860842: pyruvate kinase PKM isoform X1 [K00873; EC 2.7.1.40]
- PIK3CB (120857849): phosphatidylinositol 4,5-bisphosphate 3-kinase catalytic subunit beta isoform [K00922; EC 2.7.1.153]
- PIK3CA (120871400): phosphatidylinositol 4,5-bisphosphate 3-kinase catalytic subunit alpha isoform [K00922; EC 2.7.1.153]
- PIK3CD (120880186): phosphatidylinositol 4,5-bisphosphate 3-kinase catalytic subunit delta isoform isoform X1 [K00922; EC 2.7.1.153]
- PTEN (120873785): phosphatidylinositol-3,4,5-trisphosphate 3-phosphatase and dual-specificity protein phosphatase PTEN [K01110; EC 3.1.3.16, 3.1.3.48, 3.1.3.67]
- GLS (120854685): glutaminase kidney isoform, mitochondrial isoform X1 [K01425; EC 3.5.1.2]
- GLS2 (120857455): glutaminase liver isoform, mitochondrial isoform X1 [K01425; EC 3.5.1.2]
- PGAM2 (120867909): phosphoglycerate mutase 2 [K01834; EC 5.4.2.11]
- PGAM1 (120873837): phosphoglycerate mutase 1 [K01834; EC 5.4.2.11]
- 120874473: phosphoglycerate mutase 1-like [K01834; EC 5.4.2.11]
- 120856226: phosphatidylinositol 3-kinase regulatory subunit gamma [K02649]
- PIK3R2 (120864210): phosphatidylinositol 3-kinase regulatory subunit beta isoform X1 [K02649]
- PIK3R1 (120879604): phosphatidylinositol 3-kinase regulatory subunit alpha isoform X1 [K02649]
- HRAS (120874214): GTPase HRas isoform X1 [K02833]
- NTRK1 (120855667): high affinity nerve growth factor receptor [K03176; EC 2.7.10.1]
- EGFR (120867903): epidermal growth factor receptor [K04361; EC 2.7.10.1]
- FGFR1 (120865665): fibroblast growth factor receptor 1 isoform X1 [K04362; EC 2.7.10.1]
- PDGFRA (120862113): platelet-derived growth factor receptor alpha [K04363; EC 2.7.10.1]
- RAF1 (120868108): RAF proto-oncogene serine/threonine-protein kinase isoform X1 [K04366; EC 2.7.11.1]
- MAP2K1 (120852527): dual specificity mitogen-activated protein kinase kinase 1 isoform X1 [K04368; EC 2.7.12.2]
- 120860906: dual specificity mitogen-activated protein kinase kinase 1 isoform X1 [K04368; EC 2.7.12.2]
- MAP2K2 (120864821): dual specificity mitogen-activated protein kinase kinase 2 isoform X1 [K04369; EC 2.7.12.2]
- MAPK1 (120871418): mitogen-activated protein kinase 1 [K04371; EC 2.7.11.24]
- MAPK3 (120876943): mitogen-activated protein kinase 3 [K04371; EC 2.7.11.24]
- 120882996: mitogen-activated protein kinase 1-like [K04371; EC 2.7.11.24]
- MYC (120878883): myc proto-oncogene protein [K04377]
- TP53 (120866037): cellular tumor antigen p53 isoform X1 [K04451]
- AKT2 (120872394): RAC-beta serine/threonine-protein kinase isoform X1 [K04456; EC 2.7.11.1]
- AKT1 (120875130): RAC-alpha serine/threonine-protein kinase [K04456; EC 2.7.11.1]
- AKT3 (120880303): RAC-gamma serine/threonine-protein kinase isoform X1 [K04456; EC 2.7.11.1]
- ERBB2 (120867212): receptor tyrosine-protein kinase erbB-2 [K05083; EC 2.7.10.1]
- PDGFRB (120863403): platelet-derived growth factor receptor beta isoform X1 [K05089; EC 2.7.10.1]
- KIT (120862129): mast/stem cell growth factor receptor Kit isoform X1 [K05091; EC 2.7.10.1]
- FLT3 (120882918): receptor-type tyrosine-protein kinase FLT3 [K05092; EC 2.7.10.1]
- FGFR2 (120873875): fibroblast growth factor receptor 2 isoform X1 [K05093; EC 2.7.10.1]
- FGFR3 (120861835): fibroblast growth factor receptor 3 isoform X1 [K05094; EC 2.7.10.1]
- MET (120878210): hepatocyte growth factor receptor isoform X1 [K05099; EC 2.7.10.1]
- NTRK3 (120875661): NT-3 growth factor receptor isoform X1 [K05101; EC 2.7.10.1]
- 120860461: proto-oncogene tyrosine-protein kinase receptor Ret [K05126; EC 2.7.10.1]
- 120865390: proto-oncogene tyrosine-protein kinase receptor Ret [K05126; EC 2.7.10.1]
- SLC1A5 (120872241): neutral amino acid transporter B(0) [K05616]
- MTOR (120880214): serine/threonine-protein kinase mTOR [K07203; EC 2.7.11.1]
- SLC2A1 (120856308): solute carrier family 2, facilitated glucose transporter member 1 [K07299]
- SLC2A2 (120869759): solute carrier family 2, facilitated glucose transporter member 2 [K07593]
- KRAS (120858492): GTPase KRas isoform X1 [K07827]
- NRAS (120856043): GTPase NRas [K07828]
- SLC16A3 (120866898): monocarboxylate transporter 4 [K08180]
- HIF1A (120852846): hypoxia-inducible factor 1-alpha isoform X1 [K08268]
- SIRT3 (120874226): NAD-dependent protein deacetylase sirtuin 3 [K11413; EC 2.3.1.286]
- SIRT6 (120864823): NAD-dependent protein deacetylase sirtuin 6 [K11416; EC 2.3.1.286]
- PDK1 (120854929): pyruvate dehydrogenase (acetyl-transferring) kinase isozyme 1, mitochondrial [K12077; EC 2.7.11.2]
- GCK (120877500): hexokinase-4 [K12407; EC 2.7.1.2]
- SLC7A5 (120872968): large neutral amino acids transporter small subunit 1 [K13780]
- TIGAR (120857880): fructose-2,6-bisphosphatase [K14634; EC 3.1.3.46]
- SCO2 (120857796): protein SCO2 [K23755]

Name of this pathway: Central carbon metabolism in cancer - Oryx dammah (scimitar-horned oryx)
KEGG pathway oda05230
Class: Human Diseases > Cancer: overview

Malignant transformation of cells requires specific adaptations of cellular metabolism to support growth and survival. In the early twentieth century, Otto Warburg established that there are fundamental differences in the central metabolic pathways operating in malignant tissue. He showed that cancer cells consume a large amount of glucose, maintain high rate of glycolysis and convert a majority of glucose into lactic acid even under normal oxygen concentrations (Warburg's Effects). More recently, it has been recognized that the 'Warburg effect' encompasses a similarly increased utilization of glutamine. From the intermediate molecules provided by enhanced glycolysis and glutaminolysis, cancer cells synthesize most of the macromolecules required for the duplication of their biomass and genome. These cancer-specific alterations represent a major consequence of genetic mutations and the ensuing changes of signalling pathways in cancer cells. Three transcription factors, c-MYC, HIF-1 and p53, are key regulators and coordinate regulation of cancer metabolism in different ways, and many other oncogenes and tumor suppressor genes cluster along the signaling pathways that regulate c-MYC, HIF-1 and p53.
